# ABC transporters - Aliarcobacter lanthieri
KEGG pathway alan02010
Organism: Aliarcobacter lanthieri (Prokaryotes > Bacteria > Campylobacterota > Aliarcobacter)
Projected from a reference pathway through KEGG orthologs, so not all of it need apply to this organism.
Class: Environmental Information Processing > Membrane transport

The ATP-binding cassette (ABC) transporters form one of the largest known protein families, and are widespread in bacteria, archaea, and eukaryotes. They couple ATP hydrolysis to active transport of a wide variety of substrates such as ions, sugars, lipids, sterols, peptides, proteins, and drugs. The structure of a prokaryotic ABC transporter usually consists of three components; typically two integral membrane proteins each having six transmembrane segments, two peripheral proteins that bind and hydrolyze ATP, and a periplasmic (or lipoprotein) substrate-binding protein. Many of the genes for the three components form operons as in fact observed in many bacterial and archaeal genomes. On the other hand, in a typical eukaryotic ABC transporter, the membrane spanning protein and the ATP-binding protein are fused, forming a multi-domain protein with the membrane-spanning domain (MSD) and the nucleotide-binding domain (NBD).

[Interactions and regulation (reference wiring, genes placed by orthology)]
* Sulfate/Thiosulfate is linked to the complex of cysA + cysW + cysT (relation type not given).
* Orthophosphate is linked to the complex of pstB/ALANTH_1629 [pstB] + pstA/ALANTH_1628 [pstA] + pstC/ALANTH_1627 [pstC] + pstS/ALANTH_1626 [pstS] (relation type not given).
* Alkanesulfonate is linked to the complex of ALANTH_2244 [ssuB]/ALANTH_2239 [ssuB] + ALANTH_2245 [ssuC]/ALANTH_2238 [ssuC] + ALANTH_2242 [ssuA]/ALANTH_2247 [ssuA]/ALANTH_2240 [ssuA] (relation type not given).
* Fe3+ is linked to the complex of ALANTH_1938 [afuC] + ALANTH_1937 [afuB] + ALANTH_1936 [afuA] (relation type not given).
* Molybdate is linked to the complex of modC + modB + modA (relation type not given).
* Lipopolysaccharide is linked to the complex of lptB + lptG + lptF (relation type not given).
* Phospholipid is linked to the complex of mlaF + mlaE + mlaC + mlaD (relation type not given).
* Zinc cation is linked to the complex of ALANTH_0572 [znuC] + ALANTH_0573 [znuB] + ALANTH_0673 [znuA] (relation type not given).
* Cobalt ion is linked to the complex of cbiQ + cbiM + cbiO (relation type not given).
* Nickel is linked to the complex of cbiQ + cbiM + cbiO + ALANTH_0959 [cbiK] (relation type not given).

[Genes]
* sbp (ALANTH_2236): sulfate ABC transporter, sulfate binding protein [K23163]
* cysT (ALANTH_2225): sulfate ABC transporter CysATW, permease protein CysT [K02046]
* cysW (ALANTH_2224): sulfate ABC transporter CysATW, permease protein CysW [K02047]
* cysA (ALANTH_2223): sulfate ABC transporter CysATW, ATP-binding protein CysA [K02045; EC 7.3.2.3]
* ALANTH_2242: aliphatic sulfonate ABC transporter, periplasmic substrate-binding protein [K15553]
* ALANTH_2247: aliphatic sulfonate ABC transporter, periplasmic substrate-binding protein [K15553]
* ALANTH_2240: nitrate/sulfonate/bicarbonate ABC transporter, periplasmic substrate-binding protein [K15553]
* ALANTH_2245: aliphatic sulfonate ABC transporter, permease protein [K15554]
* ALANTH_2238: nitrate/sulfonate/bicarbonate ABC transporter, permease protein [K15554]
* ALANTH_2244: nitrate/sulfonate/bicarbonate ABC transporter, ATP-binding protein [K15555; EC 7.6.2.14]
* ALANTH_2239: nitrate/sulfonate/bicarbonate ABC transporter, ATP-binding protein [K15555; EC 7.6.2.14]
* modA (ALANTH_0019): molybdenum ABC transporter ModABC, periplasmic molybdate-binding protein [K02020]
* modB (ALANTH_0017): molybdenum ABC transporter ModABC, permease protein [K02018]
* modC (ALANTH_0016): molybdenum ABC transporter ModABC, ATP-binding protein [K02017; EC 7.3.2.5]
* ALANTH_1936: iron(III)/spermidine/putrescine ABC transporter, periplasmic substrate-binding protein [K02012]
* ALANTH_1937: iron(III)/spermidine/putrescine ABC transporter, permease protein [K02011]
* ALANTH_1938: iron(III)/spermidine/putrescine ABC transporter, ATP-binding protein [K02010; EC 7.2.2.7]
* mlaC (ALANTH_0900): lipid asymmetry ABC transporter MlaABCDEF, periplasmic component MlaC [K07323]
* mlaD (ALANTH_0161): lipid asymmetry ABC transporter MlaABCDEF, periplasmic component MlaD [K02067]
* mlaE (ALANTH_0159): lipid asymmetry ABC transporter MlaABCDEF, permease component MlaE [K02066]
* mlaF (ALANTH_0160): lipid asymmetry ABC transporter MlaABCDEF, ATPase component MlaF [K02065]
* pstS (ALANTH_0177): phosphate ABC transporter, periplasmic phosphate-binding protein [K02040]
* ALANTH_1626: phosphate ABC transporter, periplasmic phosphate-binding protein [K02040]
* pstC (ALANTH_0175): phosphate ABC transporter, permease protein [K02037]
* ALANTH_1627: phosphate ABC transporter, permease protein [K02037]
* pstA (ALANTH_0174): phosphate ABC transporter, permease protein (DUF3333 domain) [K02038]
* ALANTH_1628: phosphate ABC transporter, permease protein [K02038]
* pstB (ALANTH_0173): phosphate ABC transporter, ATP-binding protein [K02036; EC 7.3.2.1]
* ALANTH_1629: phosphate ABC transporter, ATP-binding protein [K02036; EC 7.3.2.1]
* ALANTH_0673: metal ion ABC transporter, periplasmic metal-binding protein [K09815]
* ALANTH_0573: metal ion ABC transporter, membrane protein [K09816]
* ALANTH_0572: metal ion ABC transporter, ATP-binding protein [K09817; EC 7.2.2.20]
* cbiM (ALANTH_0960): cobalt/nickel ECF transporter CbiMNQO, S component CbiM [K02007]
* cbiQ (ALANTH_0962): cobalt/nickel ECF transporter CbiMNQO, T component CbiQ [K02008]
* cbiO (ALANTH_0963): cobalt/nickel ECF transporter CbiMNQO, A component, ATP-binding protein CbiO [K02006]
* ALANTH_0959: DUF4198 domain-containing protein [K10094]
* cbiN (ALANTH_0961): cobalt/nickel ECF transporter CbiMNQO, S component CbiN [K16915]
* lptF (ALANTH_2096): lipooligosaccharide transport system, ABC transporter permease component LptF [K07091]
* lptG (ALANTH_0654): lipooligosaccharide transport system, ABC transporter permease component LptG [K11720]
* lptB (ALANTH_1426): lipooligosaccharide transport system, ABC transporter ATP-binding component LptB [K06861; EC 7.5.2.5]
* ftsX (ALANTH_1407): cell division protein FtsX [K09811]
* ftsE (ALANTH_1406): cell division ATP-binding protein FtsE [K09812]
* ALANTH_0390: ABC transporter, ATP-binding/permease components [K14698; EC 7.-.-.-]
* ALANTH_0389: ABC transporter, ATP-binding/permease components [K14699; EC 7.-.-.-]
* msbA (ALANTH_1040): lipid A export ATP-binding/permease protein [K11085; EC 7.5.2.6]
* ALANTH_1084: type I secretion system ATPase/permease, LssB family [K12541]
* macB (ALANTH_1631): macrolide-specific efflux protein, ATP-binding/permease protein MacB [K05685; EC 7.6.2.-]
